Organism: Dyadobacter fermentans DSM 18053. Proteins placed by automatic annotation (unreviewed entries).

Sub-pathway: ADP-L-glycero-beta-D-manno-heptose from D-glycero-beta-D-manno-heptose 7-phosphate
Step 4 of 4: ADP-glyceromanno-heptose 6-epimerase (EC 5.1.3.20). Genes: hldD (Dfer_2574, C6W1R1)
  ADP-D-glycero-beta-D-manno-heptose = ADP-L-glycero-beta-D-manno-heptose [RHEA:17577]

Pathway: ADP-L-glycero-beta-D-manno-heptose biosynthesis (nucleotide-sugar biosynthesis) in Dyadobacter fermentans DSM 18053.
